Organism: Tilletiaria anomala UBC 951. Proteins placed by automatic annotation (unreviewed entries).

Sub-pathway: sulfite from sulfate
Step 1 of 3: sulfate adenylyltransferase (EC 2.7.7.4); adenylyl-sulfate kinase (EC 2.7.1.25). Genes: MET3 (K437DRAFT_253219, A0A066WH98)
  sulfate + ATP + H(+) = adenosine 5'-phosphosulfate + diphosphate [RHEA:18133]
  adenosine 5'-phosphosulfate + ATP = 3'-phosphoadenylyl sulfate + ADP + H(+) [RHEA:24152]
Step 2 of 3: adenylyl-sulfate kinase (EC 2.7.1.25). Genes: K437DRAFT_277564 (A0A066WF70)
  adenosine 5'-phosphosulfate + ATP = 3'-phosphoadenylyl sulfate + ADP + H(+) [RHEA:24152]

Pathway: hydrogen sulfide biosynthesis (sulfur metabolism) in Tilletiaria anomala UBC 951.
